Guanine degradation in Vibrio nereis

Class: Purine metabolism. Proteins placed by automatic annotation (unreviewed entries).

Sub-pathway: xanthine from guanine
Step 1 of 1: guanine deaminase (EC 3.5.4.3). Genes: AKJ17_07175 (A0A0M0HRJ0)
  guanine + H2O + H(+) = xanthine + NH4(+) [RHEA:14665]
